EMBL GEMs Microbacterium profundi Shh49: Anaplerotic Reactions
Organism: Microbacterium profundi Shh49
6 reactions and 7 genes.
The model file names no subsystems; reactions are grouped by the subsystem or pathway that their identifiers have in BiGG, VMH, KEGG or MetaCyc, so a group may be only a fragment of its pathway.

reaction | equation | compartment | EC | gene rule | PMID
Isocitrate lyase | Isocitrate → Glyoxylate + Succinate | cytosol | 4.1.3.1 | WP_033105158.1 | -
Malate synthase | Acetyl-CoA + Glyoxylate + H2O → CoA + H+ + L-Malate | cytosol | 2.3.3.9 | WP_033105652.1 | -
Inorganic diphosphatase | H2O + Diphosphate → H+ + 2 Phosphate | cytosol | 3.6.1.1 | WP_033104993.1 or WP_033105247.1 or WP_084595563.1 | -
Inorganic triphosphatase | H2O + Inorganic triphosphate → H+ + Phosphate + Diphosphate | cytosol | 3.6.1.25 | WP_033104993.1 or WP_084595563.1 | -
Phosphoenolpyruvate carboxylase | CO2 + H2O + Phosphoenolpyruvate → H+ + Oxaloacetate + Phosphate | cytosol | 4.1.1.31 | WP_033104871.1 | -
Phosphoenolpyruvate carboxykinase | ATP + Oxaloacetate → ADP + CO2 + Phosphoenolpyruvate | cytosol | 4.1.1.49 | WP_033104889.1 | -